Organism: Aquilegia oxysepala
Source: MapMan bin assignment (PLAZA 5.0)

Genes assigned to this bin (1):
- Aqoxy1G01246

MapMan bin: Secondary metabolism > terpenoids > methylerythritol phosphate (MEP) pathway > 4-hydroxy-3-methylbut-2-enyl diphosphate synthase
Identifier: 9.1.2.7
Parent bin: Secondary metabolism > terpenoids > methylerythritol phosphate (MEP) pathway
